EMBL GEMs Streptomyces catenulae NRRL B 2342: Membrane Lipid Metabolism
Organism: Streptomyces catenulae NRRL B 2342
51 reactions and 34 genes.
The model file names no subsystems; reactions are grouped by the subsystem or pathway that their identifiers have in BiGG, VMH, KEGG or MetaCyc, so a group may be only a fragment of its pathway.

reaction | equation | compartment | EC | gene rule | PMID
ACOAD1f: Acyl-CoA dehydrogenase (butanoyl-CoA) | Butanoyl-CoA + FAD ⇌ Crotonoyl-CoA + FADH2 | cytosol | 1.3.99.3 | WP_030278804.1 or WP_030279058.1 or WP_030279101.1 or WP_030280427.1 or WP_030282242.1 or WP_030286564.1 or WP_051739502.1 | -
ECOAH1: 3-hydroxyacyl-CoA dehydratase (3-hydroxybutanoyl-CoA) | (S)-3-Hydroxybutanoyl-CoA ⇌ Crotonoyl-CoA + H2O | cytosol | 4.2.1.55 | WP_030279064.1 or WP_030279119.1 or WP_030279959.1 or WP_030283075.1 or WP_030284754.1 or WP_030284782.1 or WP_030287210.1 | -
ACOAD2f: Acyl-CoA dehydrogenase (hexanoyl-CoA) | FAD + Hexanoyl-CoA (n-C6:0CoA) ⇌ FADH2 + Trans-Hex-2-enoyl-CoA | cytosol | 1.3.99.3 | WP_030278804.1 or WP_030279058.1 or WP_030279101.1 or WP_030280427.1 or WP_030282242.1 or WP_030286564.1 or WP_051739502.1 | -
ECOAH2: 3-hydroxyacyl-CoA dehydratase (3-hydroxyhexanoyl-CoA) | (S)-3-Hydroxyhexanoyl-CoA ⇌ H2O + Trans-Hex-2-enoyl-CoA | cytosol | 4.2.1.74 | WP_030279064.1 or WP_030279119.1 or WP_030279959.1 or WP_030283075.1 or WP_030284782.1 or WP_030287210.1 | -
ACOAD3f: Acyl-CoA dehydrogenase (octanoyl-CoA) | FAD + Octanoyl-CoA (n-C8:0CoA) ⇌ FADH2 + Trans-Oct-2-enoyl-CoA | cytosol | 1.3.99.3 | WP_030279058.1 or WP_030279101.1 or WP_030280427.1 or WP_030282242.1 or WP_030286564.1 or WP_051739502.1 | -
ECOAH3: 3-hydroxyacyl-CoA dehydratase (3-hydroxyoctanoyl-CoA) | (S)-3-Hydroxyoctanoyl-CoA ⇌ H2O + Trans-Oct-2-enoyl-CoA | cytosol | 4.2.1.74 | WP_030279064.1 or WP_030279119.1 or WP_030279959.1 or WP_030283075.1 or WP_030284782.1 or WP_030287210.1 | -
ACOAD5f: Acyl-CoA dehydrogenase (dodecanoyl-CoA) | Dodecanoyl-CoA (n-C12:0CoA) + FAD → Trans-Dodec-2-enoyl-CoA + FADH2 | cytosol | 1.3.99.3 | WP_030279058.1 or WP_030279101.1 or WP_030280427.1 or WP_030282242.1 or WP_030286564.1 or WP_051739502.1 | -
ECOAH5: 3-hydroxyacyl-CoA dehydratase (3-hydroxydodecanoyl-CoA) | (S)-3-Hydroxydodecanoyl-CoA ⇌ Trans-Dodec-2-enoyl-CoA + H2O | cytosol | 4.2.1.74 | WP_030279064.1 or WP_030279119.1 or WP_030279959.1 or WP_030283075.1 or WP_030284782.1 or WP_030287210.1 | -
ACOAD6f: Acyl-CoA dehydrogenase (tetradecanoyl-CoA) | FAD + Tetradecanoyl-CoA (n-C14:0CoA) ⇌ FADH2 + Trans-Tetradec-2-enoyl-CoA | cytosol | 1.3.99.3 | WP_030279058.1 or WP_030279101.1 or WP_030280427.1 or WP_030282242.1 or WP_030286564.1 or WP_051739502.1 | -
CTECOAI6: 3-cis-2-trans-enoyl-CoA isomerase | Tetradecenoyl-CoA (n-C14:1CoA) ⇌ Trans-Tetradec-2-enoyl-CoA | cytosol | 5.3.3.8 | WP_030279064.1 or WP_030279119.1 or WP_030283075.1 or WP_030284782.1 or WP_030287210.1 | -
ECOAH6: 3-hydroxyacyl-CoA dehydratase (3-hydroxytetradecanoyl-CoA) | (S)-3-Hydroxytetradecanoyl-CoA ⇌ H2O + Trans-Tetradec-2-enoyl-CoA | cytosol | 4.2.1.74 | WP_030279064.1 or WP_030279119.1 or WP_030279959.1 or WP_030283075.1 or WP_030284782.1 or WP_030287210.1 | -
ACOAD8f: Acyl-CoA dehydrogenase (octadecanoyl-CoA) | FAD + Stearoyl-CoA (n-C18:0CoA) ⇌ FADH2 + Trans-Octadec-2-enoyl-CoA | cytosol | - | WP_030279058.1 or WP_030279101.1 or WP_030280427.1 or WP_030282242.1 or WP_030286564.1 or WP_051739502.1 | -
CTECOAI8: 3-cis-2-trans-enoyl-CoA isomerase | Octadecenoyl-CoA (n-C18:1CoA) ⇌ Trans-Octadec-2-enoyl-CoA | cytosol | 5.3.3.8 | WP_030279064.1 or WP_030279119.1 or WP_030283075.1 or WP_030284782.1 or WP_030287210.1 | -
ECOAH8: 3-hydroxyacyl-CoA dehydratase (3-hydroxyoctadecanoyl-CoA) | (S)-3-Hydroxyoctadecanoyl-CoA ⇌ H2O + Trans-Octadec-2-enoyl-CoA | cytosol | 4.2.1.134 | WP_030279064.1 or WP_030279119.1 or WP_030279959.1 or WP_030283075.1 or WP_030284782.1 or WP_030287210.1 | -
CTECOAI7: 3-cis-2-trans-enoyl-CoA isomerase | Hexadecenoyl-CoA (n-C16:1CoA) ⇌ Trans-Hexadec-2-enoyl-CoA | cytosol | 5.3.3.8 | WP_030279064.1 or WP_030279119.1 or WP_030283075.1 or WP_030284782.1 or WP_030287210.1 | -
ACOAD7f: Acyl-CoA dehydrogenase (hexadecanoyl-CoA) | FAD + Palmitoyl-CoA (n-C16:0CoA) ⇌ FADH2 + Trans-Hexadec-2-enoyl-CoA | cytosol | 1.3.99.3 | WP_030279058.1 or WP_030279101.1 or WP_030280427.1 or WP_030282242.1 or WP_030286564.1 or WP_051739502.1 | -
ECOAH7: 3-hydroxyacyl-CoA dehydratase (3-hydroxyhexadecanoyl-CoA) | (S)-3-Hydroxyhexadecanoyl-CoA ⇌ H2O + Trans-Hexadec-2-enoyl-CoA | cytosol | 4.2.1.74 | WP_030279064.1 or WP_030279119.1 or WP_030279959.1 or WP_030283075.1 or WP_030284782.1 or WP_030287210.1 | -
ACACT1r: Acetyl-CoA C-acetyltransferase | 2 Acetyl-CoA ⇌ Acetoacetyl-CoA + CoA | cytosol | 2.3.1.9 | WP_030280670.1 or WP_030282193.1 or WP_030282586.1 or WP_030286636.1 or WP_030286687.1 | -
HACD1: 3-hydroxyacyl-CoA dehydrogenase (acetoacetyl-CoA) | Acetoacetyl-CoA + H+ + NADH ⇌ (S)-3-Hydroxybutanoyl-CoA + NAD+ | cytosol | 1.1.1.35 | WP_030279959.1 or WP_030280692.1 or WP_037677463.1 | -
HACD1i: 3-hydroxyacyl-CoA dehydrogenase (acetoacetyl-CoA) | (S)-3-Hydroxybutanoyl-CoA + NAD+ → Acetoacetyl-CoA + H+ + NADH | cytosol | 1.1.1.35 | WP_030279959.1 or WP_030281083.1 | -
KAT1: 3-ketoacyl-CoA thiolase | Acetoacetyl-CoA + CoA → 2 Acetyl-CoA | cytosol | 2.3.1.9 | WP_030282193.1 or WP_030286687.1 | -
ACACT2r: Acetyl-CoA C-acyltransferase (butanoyl-CoA) (r) | Acetyl-CoA + Butanoyl-CoA ⇌ 3-Oxohexanoyl-CoA + CoA | cytosol | 2.3.1.9 | WP_030282193.1 or WP_030286687.1 | -
HACD2: 3-hydroxyacyl-CoA dehydrogenase (3-oxohexanoyl-CoA) | 3-Oxohexanoyl-CoA + H+ + NADH ⇌ (S)-3-Hydroxyhexanoyl-CoA + NAD+ | cytosol | 1.1.1.35 | WP_030279959.1 or WP_030280692.1 or WP_037677463.1 | -
HACD2i: 3-hydroxyacyl-CoA dehydrogenase (3-oxohexanoyl-CoA) | (S)-3-Hydroxyhexanoyl-CoA + NAD+ → 3-Oxohexanoyl-CoA + H+ + NADH | cytosol | 1.1.1.35 | WP_030279959.1 or WP_030281083.1 | -
ACACT3r: Acetyl-CoA C-acyltransferase (hexanoyl-CoA) (r) | Acetyl-CoA + Hexanoyl-CoA (n-C6:0CoA) ⇌ 3-Oxooctanoyl-CoA + CoA | cytosol | 2.3.1.9 | WP_030282193.1 or WP_030286687.1 | -
HACD3: 3-hydroxyacyl-CoA dehydrogenase (3-oxooctanoyl-CoA) | 3-Oxooctanoyl-CoA + H+ + NADH ⇌ (S)-3-Hydroxyoctanoyl-CoA + NAD+ | cytosol | 1.1.1.35 | WP_030279959.1 or WP_030280692.1 or WP_037677463.1 | -
HACD3i: 3-hydroxyacyl-CoA dehydrogenase (3-oxooctanoyl-CoA) | (S)-3-Hydroxyoctanoyl-CoA + NAD+ → 3-Oxooctanoyl-CoA + H+ + NADH | cytosol | 1.1.1.35 | WP_030279959.1 or WP_030281083.1 | -
ACACT4r: Acetyl-CoA C-acyltransferase (octanoyl-CoA) (r) | Acetyl-CoA + Octanoyl-CoA (n-C8:0CoA) ⇌ 3-Oxodecanoyl-CoA + CoA | cytosol | 2.3.1.9 | WP_030282193.1 or WP_030286687.1 | -
HACD4: 3-hydroxyacyl-CoA dehydrogenase (3-oxodecanoyl-CoA) | 3-Oxodecanoyl-CoA + H+ + NADH ⇌ (S)-3-Hydroxydecanoyl-CoA + NAD+ | cytosol | 1.1.1.35 | WP_030279959.1 or WP_030280692.1 or WP_037677463.1 | -
ECOAH4: 3-hydroxyacyl-CoA dehydratase (3-hydroxydecanoyl-CoA) | (S)-3-Hydroxydecanoyl-CoA ⇌ Trans-Dec-2-enoyl-CoA + H2O | cytosol | 4.2.1.74 | WP_030279064.1 or WP_030279119.1 or WP_030279959.1 or WP_030283075.1 or WP_030284782.1 or WP_030287210.1 | -
ACOAD4f: Acyl-CoA dehydrogenase (decanoyl-CoA) | Decanoyl-CoA (n-C10:0CoA) + FAD ⇌ Trans-Dec-2-enoyl-CoA + FADH2 | cytosol | 1.3.99.3 | WP_030279058.1 or WP_030279101.1 or WP_030280427.1 or WP_030282242.1 or WP_030286564.1 or WP_051739502.1 | -
HACD4i: 3-hydroxyacyl-CoA dehydrogenase (3-oxodecanoyl-CoA) | (S)-3-Hydroxydecanoyl-CoA + NAD+ → 3-Oxodecanoyl-CoA + H+ + NADH | cytosol | 1.1.1.35 | WP_030279959.1 or WP_030281083.1 | -
ACACT6r: Acetyl-CoA C-acyltransferase (dodecanoyl-CoA) (r) | Acetyl-CoA + Dodecanoyl-CoA (n-C12:0CoA) ⇌ 3-Oxotetradecanoyl-CoA + CoA | cytosol | 2.3.1.9 | WP_030282193.1 or WP_030286687.1 | -
HACD6: 3-hydroxyacyl-CoA dehydrogenase (3-oxotetradecanoyl-CoA) | 3-Oxotetradecanoyl-CoA + H+ + NADH ⇌ (S)-3-Hydroxytetradecanoyl-CoA + NAD+ | cytosol | 1.1.1.35 | WP_030279959.1 or WP_030280692.1 or WP_037677463.1 | -
HACD6i: 3-hydroxyacyl-CoA dehydrogenase (3-oxotetradecanoyl-CoA) | (S)-3-Hydroxytetradecanoyl-CoA + NAD+ → 3-Oxotetradecanoyl-CoA + H+ + NADH | cytosol | 1.1.1.35 | WP_030279959.1 or WP_030281083.1 | -
ACACT7r: Acetyl-CoA C-acyltransferase (tetradecanoyl-CoA) (r) | Acetyl-CoA + Tetradecanoyl-CoA (n-C14:0CoA) ⇌ 3-Oxohexadecanoyl-CoA + CoA | cytosol | 2.3.1.9 | WP_030282193.1 or WP_030286687.1 | -
HACD7: 3-hydroxyacyl-CoA dehydrogenase (3-oxohexadecanoyl-CoA) | 3-Oxohexadecanoyl-CoA + H+ + NADH ⇌ (S)-3-Hydroxyhexadecanoyl-CoA + NAD+ | cytosol | 1.1.1.35 | WP_030279959.1 or WP_030280692.1 or WP_037677463.1 | -
HACD7i: 3-hydroxyacyl-CoA dehydrogenase (3-oxohexadecanoyl-CoA) | (S)-3-Hydroxyhexadecanoyl-CoA + NAD+ → 3-Oxohexadecanoyl-CoA + H+ + NADH | cytosol | 1.1.1.35 | WP_030279959.1 or WP_030281083.1 | -
ACACT8r: Acetyl-CoA acyltransferase (hexadecanoyl-CoA), (r) | 3-Oxooctadecanoyl-CoA + CoA ⇌ Acetyl-CoA + Palmitoyl-CoA (n-C16:0CoA) | cytosol | - | WP_030282193.1 or WP_030286687.1 | -
ACCOAC: Acetyl-CoA carboxylase | Acetyl-CoA + ATP + Bicarbonate → ADP + H+ + Malonyl-CoA + Phosphate | cytosol | 6.4.1.2 | - | -
MCOATA: Malonyl-CoA-ACP transacylase | Acyl carrier protein + Malonyl-CoA ⇌ CoA + Malonyl-[acyl-carrier protein] | cytosol | 2.3.1.86 | WP_037679386.1 | -
KAS14: Beta-ketoacyl-ACP synthase | Acetyl-ACP + H+ + Malonyl-[acyl-carrier protein] → Acyl carrier protein + Acetoacetyl-ACP + CO2 | cytosol | 2.3.1.86 | WP_030279776.1 or WP_030280983.1 or WP_030286108.1 or WP_030286803.1 or WP_078654033.1 or (WP_030286803.1 and WP_051739360.1) | -
ACOATA: Acetyl-CoA ACP transacylase | Acyl carrier protein + Acetyl-CoA ⇌ Acetyl-ACP + CoA | cytosol | 2.3.1.86 | WP_030279776.1 or WP_030280846.1 or WP_030286108.1 or WP_030286803.1 or WP_051739360.1 or WP_078654033.1 | -
KAS15: Beta-ketoacyl-ACP synthase (2) | Acetyl-CoA + H+ + Malonyl-[acyl-carrier protein] → Acetoacetyl-ACP + CO2 + CoA | cytosol | 2.3.1.180 | WP_030279776.1 or WP_030280846.1 or WP_030286803.1 or WP_078654033.1 or (WP_030286803.1 and WP_051739360.1) | -
KAS16: 3-hydroxy-myristoyl-ACP synthesis | Dodecanoyl-ACP (n-C12:0ACP) + 2 H+ + Malonyl-[acyl-carrier protein] + NADPH → (R)-3-Hydroxytetradecanoyl-[acyl-carrier protein] + Acyl carrier protein + CO2 + NADP+ | cytosol | - | (WP_030282775.1 and WP_030286803.1) or (WP_030286111.1 and WP_030286803.1 and WP_051739360.1) or (WP_030286803.1 and WP_030288885.1 and WP_051739360.1) or (WP_030286803.1 and WP_051739360.1 and WP_078653840.1) | -
MACPD: Malonyl-ACP decarboxylase | H+ + Malonyl-[acyl-carrier protein] → Acetyl-ACP + CO2 | cytosol | 4.1.1.87 | WP_030279776.1 or WP_030286803.1 | -
ACACT5r: Acetyl-CoA C-acyltransferase (decanoyl-CoA) (r) | 3-Oxododecanoyl-CoA + CoA → Acetyl-CoA + Decanoyl-CoA (n-C10:0CoA) | cytosol | 2.3.1.9 | WP_030282193.1 or WP_030286687.1 | -
HACD5: 3-hydroxyacyl-CoA dehydrogenase (3-oxododecanoyl-CoA) | 3-Oxododecanoyl-CoA + H+ + NADH ⇌ (S)-3-Hydroxydodecanoyl-CoA + NAD+ | cytosol | 1.1.1.35 | WP_030279959.1 or WP_030280692.1 or WP_037677463.1 | -
HACD5i: 3-hydroxyacyl-CoA dehydrogenase (3-oxododecanoyl-CoA) | (S)-3-Hydroxydodecanoyl-CoA + NAD+ → 3-Oxododecanoyl-CoA + H+ + NADH | cytosol | 1.1.1.35 | WP_030279959.1 or WP_030281083.1 | -
HACD8: 3-hydroxyacyl-CoA dehydrogenase (3-oxooctadecanoyl-CoA), peroxisomal | 3-Oxooctadecanoyl-CoA + H+ + NADH ⇌ (S)-3-Hydroxyoctadecanoyl-CoA + NAD+ | cytosol | 1.1.1.35 | WP_030279959.1 or WP_030280692.1 or WP_037677463.1 | -
HACD8i: 3-hydroxyacyl-CoA dehydrogenase (3-oxooctadecanoyl-CoA) | (S)-3-Hydroxyoctadecanoyl-CoA + NAD+ → 3-Oxooctadecanoyl-CoA + H+ + NADH | cytosol | 1.1.1.35 | WP_030279959.1 | -